Organism: Fusarium mundagurra. Proteins placed by automatic annotation (unreviewed entries).

Sub-pathway: (S)-3-hydroxy-3-methylglutaryl-CoA from 3-isovaleryl-CoA
Step 2 of 3: methylcrotonoyl-CoA carboxylase (EC 6.4.1.4). Genes: FMUND_2652 (A0A8H5Z4C5)
  3-methylbut-2-enoyl-CoA + hydrogencarbonate + ATP = 3-methyl-(2E)-glutaconyl-CoA + ADP + phosphate + H(+) [RHEA:13589]

Pathway: L-leucine degradation (amino-acid degradation) in Fusarium mundagurra.
